MapMan bin: Secondary metabolism > phenolics > flavonoid biosynthesis
Species: Zoysia japonica ssp. nagirizaki
Database: MapMan bin assignment (PLAZA 5.0)
Identifier: 9.2.2
Parent bin: Secondary metabolism > phenolics
Child terms with annotated genes: Secondary metabolism > phenolics > flavonoid biosynthesis > polyketide/acetate pathway (3); Secondary metabolism > phenolics > flavonoid biosynthesis > anthocyanidins (4); Secondary metabolism > phenolics > flavonoid biosynthesis > chalcones (1); Secondary metabolism > phenolics > flavonoid biosynthesis > flavanones (3); Secondary metabolism > phenolics > flavonoid biosynthesis > flavones (4); Secondary metabolism > phenolics > flavonoid biosynthesis > dihydroflavonols (4); Secondary metabolism > phenolics > flavonoid biosynthesis > flavonols (1); Secondary metabolism > phenolics > flavonoid biosynthesis > flavonol glycosides (1); Secondary metabolism > phenolics > flavonoid biosynthesis > aurones (6); Secondary metabolism > phenolics > flavonoid biosynthesis > isoflavonoids (1)

Secondary metabolism > phenolics > flavonoid biosynthesis > polyketide/acetate pathway (3):
- Zjn_sc00017.1.g07880.1.am.mkhc
- Zjn_sc00032.1.g00880.1.sm.mkhc
- Zjn_sc00007.1.g00810.1.am.mkhc

Secondary metabolism > phenolics > flavonoid biosynthesis > anthocyanidins (4):
Zjn_sc00002.1.g07410.1.sm.mk, Zjn_sc00003.1.g05970.1.am.mk, Zjn_sc00036.1.g01340.1.sm.mk, Zjn_sc00155.1.g00080.1.sm.mk

Secondary metabolism > phenolics > flavonoid biosynthesis > chalcones (1):
- Zjn_sc00087.1.g01140.1.am.mk

Secondary metabolism > phenolics > flavonoid biosynthesis > flavanones (3):
Zjn_sc00013.1.g08500.1.sm.mkhc Zjn_sc00014.1.g08560.1.sm.mkhc Zjn_sc00028.1.g03920.1.am.mk

Secondary metabolism > phenolics > flavonoid biosynthesis > flavones (4):
Zjn_sc00002.1.g16420.1.sm.mkhc, Zjn_sc00003.1.g14370.1.sm.mkhc, Zjn_sc00004.1.g08090.1.sm.mkhc, Zjn_sc00053.1.g00750.1.sm.mkhc

Secondary metabolism > phenolics > flavonoid biosynthesis > dihydroflavonols (4):
Zjn_sc00023.1.g05630.1.am.mk, Zjn_sc00039.1.g02700.1.am.mk, Zjn_sc00136.1.g00270.1.am.mkhc, Zjn_sc00073.1.g00190.1.am.mk

Secondary metabolism > phenolics > flavonoid biosynthesis > flavonols (1):
Zjn_sc00007.1.g03720.1.am.mk

Secondary metabolism > phenolics > flavonoid biosynthesis > flavonol glycosides (1):
Zjn_sc00093.1.g01280.1.am.mk

Secondary metabolism > phenolics > flavonoid biosynthesis > aurones (6):
- Zjn_sc00009.1.g10470.1.am.mk
- Zjn_sc00023.1.g03670.1.sm.mk
- Zjn_sc00023.1.g03680.1.am.mk
- Zjn_sc00040.1.g02220.1.am.mk
- Zjn_sc00040.1.g02230.1.sm.mk
- Zjn_sc00063.1.g00320.1.sm.mk

Secondary metabolism > phenolics > flavonoid biosynthesis > isoflavonoids (1):
Zjn_sc00069.1.g01590.1.sm.mk
